Organism: Amphibalanus amphitrite. Proteins placed by automatic annotation (unreviewed entries).

Sub-pathway: isocitrate from oxaloacetate
Step 1 of 2: citrate synthase (unknown stereospecificity) (EC 2.3.3.16); citrate (Si)-synthase (EC 2.3.3.1). Genes: FJT64_025278 (A0A6A4WG64), FJT64_020391 (A0A6A4WLS1)
  oxaloacetate + acetyl-CoA + H2O = citrate + CoA + H(+) [RHEA:16845]
Step 2 of 2: aconitate hydratase (EC 4.2.1.3). Genes: ACO2_0 (FJT64_013269, A0A6A4UX83), ACO2_1 (FJT64_015285, A0A6A4XE01)
  citrate = D-threo-isocitrate [RHEA:10336]

Sub-pathway: succinate from succinyl-CoA (ligase route)
Step 1 of 1: succinate--CoA ligase (GDP-forming) (EC 6.2.1.4). Genes: sucg-1 (FJT64_018537, A0A6A4X2W1)
  GTP + succinate + CoA = succinyl-CoA + GDP + phosphate [RHEA:22120]

Not placed at a step:
Other members. Genes: Sucla2 (FJT64_026216, A0A6A4W2N4), SDHA (FJT64_021769, A0A6A4WJ13), fh (FJT64_015076, A0A6A4XGE0)

Pathway: tricarboxylic acid cycle (carbohydrate metabolism) in Amphibalanus amphitrite.
